EMBL GEMs Paracoccus sphaerophysae HAMBI 3106: Vitamins and Cofactor Biosynthesis
Organism: Paracoccus sphaerophysae HAMBI 3106
3 reactions and 3 genes.
The model file names no subsystems; reactions are grouped by the subsystem or pathway that their identifiers have in BiGG, VMH, KEGG or MetaCyc, so a group may be only a fragment of its pathway.

- Coenzyme A + H2O => 2 H+ + Pantetheine 4'-phosphate + Adenosine 3',5'-bisphosphate in the cytosol. Acyl Carrier Protein Synthase (EC 3.6.1.-), encoded by WP_036721944.1.
- 2 S-Adenosyl-L-methionine + Coproporphyrinogen III + 2 Nicotinamide adenine dinucleotide phosphate - reduced + 2 Ferredoxin (oxidized form 4:2) => 2 CO2 + 2 5'-Deoxyadenosine + 2 H+ + 2 L-Methionine + 2 Nicotinamide adenine dinucleotide phosphate + Protoporphyrinogen IX + 2 Ferredoxin (reduced form 4:2) in the cytosol. Oxygen Independent coproporphyrinogen-III oxidase, encoded by WP_036716266.1.
- D-4'-Phosphopantothenate + CTP + L-Cysteine => N-((R)-4-Phosphopantothenoyl)-L-cysteine + CDP + H+ + Phosphate in the cytosol. Phosphopantothenate-cysteine ligase (EC 6.3.2.5), encoded by WP_052041907.1.

Genes: WP_036721944.1, WP_036716266.1, WP_052041907.1